MapMan bin: Protein modification > lipidation > glycophosphatidylinositol (GPI) anchor addition > GPI transamidase complex > component PIG-U
Species: Acer truncatum
Database: MapMan bin assignment (PLAZA 5.0)
Identifier: 18.3.4.2.4
Parent bin: Protein modification > lipidation > glycophosphatidylinositol (GPI) anchor addition > GPI transamidase complex

Genes assigned to this bin (1):
- Atru.chr9.1549
